Glycerophospholipid metabolism in Urocitellus parryii

Class: Membrane lipid metabolism. Proteins placed by automatic annotation (unreviewed entries).

Member: glycerone-phosphate O-acyltransferase (EC 2.3.1.42). Genes: GNPAT (A0A8D2ILR9)
  dihydroxyacetone phosphate + an acyl-CoA = a 1-acylglycerone 3-phosphate + CoA [RHEA:17657]
  dihydroxyacetone phosphate + hexadecanoyl-CoA = 1-hexadecanoylglycerone 3-phosphate + CoA [RHEA:40715]
Member: glycerone-phosphate O-acyltransferase (EC 2.3.1.42). Genes: GNPAT (A0A8D2IE45)
  dihydroxyacetone phosphate + hexadecanoyl-CoA = 1-hexadecanoylglycerone 3-phosphate + CoA [RHEA:40715]
  dihydroxyacetone phosphate + an acyl-CoA = a 1-acylglycerone 3-phosphate + CoA [RHEA:17657]
